One subsystem of AGORA2 Roseburia intestinalis ERR2221171, a genome-scale metabolic model of Roseburia intestinalis ERR2221171, version 2.01: 5 reactions and 8 genes.

reaction | equation | compartment | EC | gene rule | PMID
glutamate racemase | D-Glutamate ⇌ L-glutamate | cytosol | 5.1.1.3 | - | -
Glutamine Synthetase | ATP + L-glutamate + Ammonium → ADP + L-glutamine + H+ + phosphate | cytosol | 6.3.1.2 | ERR2221171.contigs.RAST.CDS.4149 or ERR2221171.contigs.RAST.CDS.972 | -
glutaminase | L-glutamine + H2O → L-glutamate + Ammonium | cytosol | 1.4.1.13, 1.4.7.1, 3.5.1.2, 3.5.1.38, 4.3.3.6, 6.3.4.2, 6.3.5.2, 6.3.5.4, 6.3.5.5 | ERR2221171.contigs.RAST.CDS.1494 | -
glutamate dehydrogenase (NADP) | L-glutamate + H2O + NADP+ ⇌ 2-Oxoglutarate + H+ + NADPH + Ammonium | cytosol | 1.4.1.4 | ERR2221171.contigs.RAST.CDS.2253 | -
L-Glutamate:NADP+ oxidoreductase (transaminating) | 2 L-glutamate + NADP+ ⇌ 2-Oxoglutarate + L-glutamine + H+ + NADPH | cytosol | 1.4.1.13 | (ERR2221171.contigs.RAST.CDS.499 or ERR2221171.contigs.RAST.CDS.142 or ERR2221171.contigs.RAST.CDS.1858) and ERR2221171.contigs.RAST.CDS.498 | -

Genes: ERR2221171.contigs.RAST.CDS.4149, ERR2221171.contigs.RAST.CDS.972, ERR2221171.contigs.RAST.CDS.2253, ERR2221171.contigs.RAST.CDS.1494, ERR2221171.contigs.RAST.CDS.499, ERR2221171.contigs.RAST.CDS.142, ERR2221171.contigs.RAST.CDS.1858, ERR2221171.contigs.RAST.CDS.498

Subsystem: Glutamate metabolism